Aminobenzoate degradation in Clostridium saccharogumia DSM 17460
Subsystem of AGORA2 Clostridium saccharogumia DSM 17460, a genome-scale metabolic model of Clostridium saccharogumia DSM 17460, version 2.01. It holds 3 reactions and 4 genes.

reaction | equation | compartment | EC | gene rule | PMID
4HBZCL: 4 hydroxybenzoate carboxy lyase phenol forming | 4-hydroxybenzoate + proton ⇌ Carbon dioxide + Phenol | cytosol | - | g.240337.CDS.659 | -
4NTPPH2: 4-Nitrophenyl phosphate phosphohydrolase | 4-nitrophenyl phosphate(2-) + Water → proton + hydrogenphosphate + 4-Hydroxynitrobenzene, p-Nitrophenol | cytosol | 3.1.3.1, 3.1.3.2, 3.1.3.41 | g.240337.CDS.419 or g.240337.CDS.21 | -
BZAMAH: Acylamide aminohydrolase | Benzamide + Water → benzoate + Ammonium | cytosol | 3.5.1.4 | g.240337.CDS.836 | -

Genes: g.240337.CDS.659, g.240337.CDS.419, g.240337.CDS.21, g.240337.CDS.836